Roseitalea-porphyridii (paromita98/RECONSTRUCTION-OF-GENOME-SCALE-METABOLIC-MODEL): L-serine biosynthesis II
Organism: Roseitalea porphyridii
3 reactions and 1 gene.

1. L-Serine:glyoxylate aminotransferase, EC 2.6.1.45
   Glyoxalate + L-Serine ⇌ Glycine + Hydroxypyruvate  (cytosol)

2. D-Glycerate:NAD+ 2-oxidoreductase, EC 1.1.1.26
   NAD + Glycerate ⇌ H+ + NADH + Hydroxypyruvate  (cytosol)
   Genes: NZ_CP036532_1_685744_686721

3. D-Glycerate:NADP+ 2-oxidoreductase, EC 1.1.1.81
   NADP + Glycerate ⇌ H+ + NADPH + Hydroxypyruvate  (cytosol)